Organism: Halobacillus mangrovi. Proteins placed by automatic annotation (unreviewed entries).

Sub-pathway: (S)-malate from isocitrate
Step 2 of 2: malate synthase (EC 2.3.3.9). Genes: glcB (HM131_17285, A0A1W5ZYX1), glcB (HM131_17620, A0A1W5ZZ33)
  glyoxylate + acetyl-CoA + H2O = (S)-malate + CoA + H(+) [RHEA:18181]

Pathway: glyoxylate cycle (carbohydrate metabolism) in Halobacillus mangrovi.
